One subsystem of EMBL GEMs Tepidimonas fonticaldi PL17, a genome-scale metabolic model of Tepidimonas fonticaldi PL17: 3 reactions.
The model file names no subsystems; reactions are grouped by the subsystem or pathway that their identifiers have in BiGG, VMH, KEGG or MetaCyc, so a group may be only a fragment of its pathway.

1. Galactose 1 phosphate uridylyltransferase, EC 2.7.7.64
   Alpha-D-Galactose 1-phosphate + H+ + UTP <-> Diphosphate + UDPgalactose  (cytosol)

2. Beta-glucuronidase (tryptophanyl)
   H2O + Tryptophanyl-beta-D-glucuronide -> D-Glucuronate + H+ + L-Tryptophan  (cytosol)

3. Glucuronosyltransferase (tryptophanyl)
   L-Tryptophan + UDP-D-glucuronate <-> UDP + Tryptophanyl-beta-D-glucuronide  (cytosol)

Subsystem: Galactose metabolism